Ergot alkaloid biosynthesis in Cladophialophora immunda

Class: Alkaloid biosynthesis. Proteins placed by automatic annotation (unreviewed entries).

Other members. Genes: PV07_12273 (A0A0D2BTL1)
